Path2Models BMID000000142606: Galactose metabolism
Organism: Candidatus Nitrosopumilus sp. AR2
4 reactions and 3 genes.
The model assigns no subsystems; reactions are grouped by the KEGG pathway of their KEGG reaction, so a group may be only a fragment of its pathway. Arrows are two-way because the pipeline did not curate directions.

- alpha-D-glucose 6-phosphate(2-) ⇌ alpha-D-glucose 1-phosphate(2-) in the intracellular. alpha-D-Glucose 1-phosphate 1,6-phosphomutase (EC 5.4.2.10, 5.4.2.2, 5.4.2.5, 5.4.2.6, 5.4.2.8), encoded by glmM [NSED_00945].
- alpha-D-galactose 1-phosphate(2-) + UDP-D-glucose(2-) ⇌ alpha-D-glucose 1-phosphate(2-) + UDP-alpha-D-galactose in the intracellular. UDP-glucose:alpha-D-galactose-1-phosphate uridylyltransferase (EC 2.7.7.12), encoded by NSED_RS02775 [NSED_02710].
- UDP-D-glucose(2-) ⇌ UDP-alpha-D-galactose in the intracellular. UDP-glucose 4-epimerase (EC 5.1.3.2), encoded by NSED_RS08560 [NSED_08510].
- H(+) + diphosphate(3-) + UDP-alpha-D-galactose ⇌ H(+) + UTP (3-) + alpha-D-galactose 1-phosphate(2-) in the intracellular. UTP:alpha-D-galactose-1-phosphate uridylyltransferase (EC 2.7.7.10), encoded by NSED_RS02775 [NSED_02710].